MapMan bin: Protein biosynthesis > ribosome biogenesis > rRNA biosynthesis > post-transcriptional rRNA modification > pseudouridylation
Species: Arabidopsis thaliana
Database: MapMan bin assignment (PLAZA 5.0)
Identifier: 17.1.1.2.2
Parent bin: Protein biosynthesis > ribosome biogenesis > rRNA biosynthesis > post-transcriptional rRNA modification
Child terms with annotated genes: Protein biosynthesis > ribosome biogenesis > rRNA biosynthesis > post-transcriptional rRNA modification > pseudouridylation > H/ACA small nucleolar ribonucleoprotein (snoRNP) rRNA pseudouridylation complex (5); Protein biosynthesis > ribosome biogenesis > rRNA biosynthesis > post-transcriptional rRNA modification > pseudouridylation > rRNA pseudouridine synthase (RsuA) (2)

Protein biosynthesis > ribosome biogenesis > rRNA biosynthesis > post-transcriptional rRNA modification > pseudouridylation > H/ACA small nucleolar ribonucleoprotein (snoRNP) rRNA pseudouridylation complex (5):
AT3G03920, AT5G18180, NAF1, NAP57, NOP10

Protein biosynthesis > ribosome biogenesis > rRNA biosynthesis > post-transcriptional rRNA modification > pseudouridylation > rRNA pseudouridine synthase (RsuA) (2):
- AT3G43340 (Pseudouridine synthase family protein)
- SVR1 (pseudouridine synthase family protein)
